One subsystem of EMBL GEMs Thermus antranikianii DSM 12462, a genome-scale metabolic model of Thermus antranikianii DSM 12462: 8 reactions and 3 genes.
The model file names no subsystems; reactions are grouped by the subsystem or pathway that their identifiers have in BiGG, VMH, KEGG or MetaCyc, so a group may be only a fragment of its pathway.

1. Benzoate 1,2-dioxygenase, EC 1.14.12.10
   H+ + NADH + O2 + Benzoate -> NAD+ + Cis-1,2-Dihydroxycyclohexa-3,5-diene-1-carboxylate  (cytosol)

2. 1,2-dihydrodihydroxybenzoate dehydrogenase, EC 1.3.1.25
   NAD+ + Cis-1,2-Dihydroxycyclohexa-3,5-diene-1-carboxylate -> CO2 + NADH + Catechol  (cytosol)

3. Dehydroshikimate dehydratase, EC 4.2.1.118
   3-Dehydroshikimate -> H2O + 3,4-Dihydroxybenzoate  (cytosol)

4. Protocatechuate 3 4 dioxygenase, EC 1.13.11.3
   O2 + 3,4-Dihydroxybenzoate -> 2 H+ + Cis,cis-Butadiene-1,2,4-tricarboxylate  (cytosol)

5. MUCCY kt, EC 5.5.1.2
   H+ + Cis,cis-Butadiene-1,2,4-tricarboxylate -> 4-Carboxymuconolactone  (cytosol)

6. 4CMLCL kt, EC 4.1.1.44
   H+ + 4-Carboxymuconolactone -> CO2 + 5-Oxo-4,5-dihydrofuran-2-acetate  (cytosol)
   Genes: WP_028493502.1

7. 3-oxoadipate enol-lactone hydrolase, EC 3.1.1.24
   H2O + 5-Oxo-4,5-dihydrofuran-2-acetate -> H+ + 3-Oxoadipate  (cytosol)
   Genes: WP_028493222.1 or WP_028493999.1

8. 3-oxoadipate CoA-transferase, EC 2.8.3.6
   Succinyl-CoA + 3-Oxoadipate -> 3-Oxoadipyl-CoA + Succinate  (cytosol)

Subsystem: Aromatic Compounds Degradation, B Ketoadipate pathway